# taurine and hypotaurine metabolic pathway

Organism: Canis lupus familiaris
Source: Rat Genome Database Pathway Ontology annotations
Evidence codes: ISO sequence orthology

Those metabolic reactions involved in the synthesis, utilization and/or degradation of taurine and hypotaurine.

Genes annotated directly: ISO from SMPDB (5):
ADO CDO1 CSAD GAD1 GGT6

Identifier: PW:0000165
Parent terms: is a metabolic pathway of other amino acids
